EMBL GEMs Desulfonatronovibrio hydrogenovorans DSM 9292: Cysteine Metabolism
Organism: Desulfonatronovibrio hydrogenovorans DSM 9292
8 reactions and 13 genes.
The model file names no subsystems; reactions are grouped by the subsystem or pathway that their identifiers have in BiGG, VMH, KEGG or MetaCyc, so a group may be only a fragment of its pathway.

1. Sulfate adenyltransferase (SADT2), EC 2.7.7.4
   ATP + GTP + H2O + Sulfate -> Adenosine 5'-phosphosulfate + GDP + Phosphate + Diphosphate  (cytosol)
   Genes: WP_028574930.1

2. Adenylyl-sulfate kinase (ADSK), EC 2.7.1.25
   Adenosine 5'-phosphosulfate + ATP -> ADP + H+ + 3'-Phosphoadenylyl sulfate  (cytosol)
   Genes: WP_028573647.1 or WP_028575377.1 or WP_035243761.1

3. Phosphoadenylyl-sulfate reductase (thioredoxin) (PAPSR), EC 1.8.4.8
   3'-Phosphoadenylyl sulfate + Reduced thioredoxin -> 2 H+ + Adenosine 3',5'-bisphosphate + Sulfite + Oxidized thioredoxin  (cytosol)
   Genes: WP_028574521.1 or WP_028575763.1

4. 3',5'-bisphosphate nucleotidase (BPNT), EC 3.1.3.7
   H2O + Adenosine 3',5'-bisphosphate -> AMP + Phosphate  (cytosol)
   Genes: WP_028575278.1

5. Serine O-acetyltransferase (SERAT), EC 2.3.1.30
   Acetyl-CoA + L-Serine <-> O-Acetyl-L-serine + CoA  (cytosol)
   Genes: WP_028575498.1

6. Cysteine synthase (CYSS), EC 2.5.1.65
   O-Acetyl-L-serine + Hydrogen sulfide -> Acetate + L-Cysteine + H+  (cytosol)
   Genes: WP_028574490.1 or WP_028575499.1 or WP_051617107.1

7. Cysteine Desulfhydrase (CYSDS), EC 4.4.1.8
   L-Cysteine + H2O -> Hydrogen sulfide + Ammonium + Pyruvate  (cytosol)
   Genes: WP_028575259.1

8. O-acetyl-L-serine sulfhydrylase (SLCYSS), EC 2.5.1.47
   O-Acetyl-L-serine + Thiosulfate -> Acetate + S-Sulfo-L-cysteine  (cytosol)
   Genes: WP_028574040.1

Genes: WP_028573647.1, WP_028575377.1, WP_035243761.1, WP_028575278.1, WP_028575259.1, WP_028574490.1, WP_028575499.1, WP_051617107.1, WP_028574521.1, WP_028575763.1, WP_028574930.1, WP_028575498.1, WP_028574040.1